Organism: Physcomitrium patens
Source: MapMan bin assignment (PLAZA 5.0)

Genes assigned to this bin (8):
LOC112279614, LOC112286708, LOC112287355, LOC112287768, LOC112287960, LOC112295376, LOC112296084, Pp3c3_25190

MapMan bin: Solute transport > carrier-mediated transport > APC superfamily > AAAP family > solute transporter (AAAP)
Identifier: 24.2.3.4.7
Parent bin: Solute transport > carrier-mediated transport > APC superfamily > AAAP family
